L-histidine biosynthesis in Aquicella siphonis

Class: Amino-acid biosynthesis. Proteins placed by automatic annotation (unreviewed entries).

Sub-pathway: L-histidine from 5-phospho-alpha-D-ribose 1-diphosphate
Step 7 of 9: histidinol-phosphate transaminase (EC 2.6.1.9). Genes: hisC2 (AQUSIP_25650, A0A5E4PL09)
  L-histidinol phosphate + 2-oxoglutarate = 3-(imidazol-4-yl)-2-oxopropyl phosphate + L-glutamate [RHEA:23744]
